L-alanine degradation via transaminase pathway in Sarcoptes scabiei

Class: Amino-acid degradation. Proteins placed by automatic annotation (unreviewed entries).

Sub-pathway: pyruvate from L-alanine
Step 1 of 1: alanine transaminase (EC 2.6.1.2). Genes: SSS_4363 (A0A132A6U6), SSS_3990 (A0A834VEX8)
  L-alanine + 2-oxoglutarate = pyruvate + L-glutamate [RHEA:19453]
